Pathway: Fructose and mannose metabolism - Desulfuromonas soudanensis
KEGG pathway des00051
Organism: Desulfuromonas soudanensis (Prokaryotes > Bacteria > Thermodesulfobacteriota > Desulfuromonas)
Genes are placed on KEGG's reference pathway by orthology. The organism may not use every step.
Class: Metabolism > Carbohydrate metabolism

GDP-Man biosynthesis, Fru-6P => GDP-Man (module M01000, complete in this genome)
1) D-Fructose 6-phosphate <=> D-Mannose 6-phosphate. D-Mannose 6-phosphate <=> D-Fructose 6-phosphate (R00772, EC 5.3.1.8). Catalysed by mannose-1-phosphate guanylyltransferase / mannose-6-phosphate isomerase: DSOUD_2249.
2) D-Mannose 6-phosphate <=> D-Mannose 1-phosphate (R01818, EC 5.4.2.8). Catalysed by phosphomannomutase: DSOUD_2248; mannose-1-phosphate guanylyltransferase / phosphomannomutase: DSOUD_3100.
3) D-Mannose 1-phosphate => GDP-mannose. GTP + D-Mannose 1-phosphate <=> Diphosphate + GDP-mannose (R00885, EC 2.7.7.13). Catalysed by mannose-1-phosphate guanylyltransferase / mannose-6-phosphate isomerase: DSOUD_2249; mannose-1-phosphate guanylyltransferase / phosphomannomutase: DSOUD_3100.

GDP-L-Fuc biosynthesis, GDP-Man => GDP-L-Fuc (module M01016, complete in this genome)
1) GDP-mannose => GDP-4-dehydro-6-deoxy-D-mannose. GDP-mannose <=> GDP-4-dehydro-6-deoxy-D-mannose + H2O (R00888, EC 4.2.1.47). Catalysed by GDPmannose 4,6-dehydratase: gmd (DSOUD_2254).
2) GDP-4-dehydro-6-deoxy-D-mannose => GDP-L-fucose. GDP-L-fucose + NADP+ <=> GDP-4-dehydro-6-deoxy-D-mannose + NADPH + H+ (R05692, EC 1.1.1.271). Catalysed by GDP-L-fucose synthase: fcl (DSOUD_2253).

Further reactions
* D-Fructose 6-phosphate => D-Fructose 1,6-bisphosphate. ATP + D-Fructose 6-phosphate <=> ADP + D-Fructose 1,6-bisphosphate (R00756, EC 2.7.1.11). Catalysed by 6-phosphofructokinase 1: pfk-2 (DSOUD_2302); ATP-dependent phosphofructokinase / diphosphate-dependent phosphofructokinase: pfk-1 (DSOUD_2054).
* D-Fructose 1,6-bisphosphate => D-Fructose 6-phosphate. D-Fructose 1,6-bisphosphate + H2O <=> D-Fructose 6-phosphate + Orthophosphate (R00762, EC 3.1.3.11). Catalysed by fructose-1,6-bisphosphatase I: fbp (DSOUD_1467).
* D-Fructose 6-phosphate <=> D-Fructose 1,6-bisphosphate. Diphosphate + D-Fructose 6-phosphate <=> Orthophosphate + D-Fructose 1,6-bisphosphate (R00764, EC 2.7.1.90). Catalysed by ATP-dependent phosphofructokinase / diphosphate-dependent phosphofructokinase: pfk-1.
* D-Fructose 1,6-bisphosphate <=> D-Glyceraldehyde 3-phosphate. D-Fructose 1,6-bisphosphate <=> Glycerone phosphate + D-Glyceraldehyde 3-phosphate (R01068, EC 4.1.2.13). Catalysed by fructose-bisphosphate aldolase, class II: DSOUD_2976.
* D-Glyceraldehyde 3-phosphate <=> Glycerone phosphate (R01015, EC 5.3.1.1). Catalysed by triosephosphate isomerase (TIM): tpi (DSOUD_1775).
* D-Fructose 1-phosphate <=> Glycerone phosphate + D-Glyceraldehyde (R02568, EC 4.1.2.13). Catalysed by fructose-bisphosphate aldolase, class II: DSOUD_2976.
* D-Mannose => D-Mannose 6-phosphate. Protein N(pi)-phospho-L-histidine + D-Mannose <=> Protein histidine + D-Mannose 6-phosphate (R02630, EC 2.7.1.191). Catalysed by mannose PTS system EIIA component: DSOUD_1306; mannose PTS system EIID component: DSOUD_1309.
* D-Sorbitol <=> D-Fructose. D-Sorbitol + NAD+ <=> D-Fructose + NADH + H+ (R00875, EC 1.1.1.14). Catalysed by L-iditol 2-dehydrogenase: DSOUD_0054, DSOUD_0055.
* D-Allose 6-phosphate <=> D-Allulose 6-phosphate (R09030, EC 5.3.1.6). Catalysed by ribose 5-phosphate isomerase B: rpiB (DSOUD_2029).
* L-Sorbose => Sorbose 1-phosphate. Protein N(pi)-phospho-L-histidine + L-Sorbose <=> Protein histidine + Sorbose 1-phosphate (R04076, EC 2.7.1.206). Catalysed by sorbose PTS system EIIB component: DSOUD_1307.

Modules complete in this genome
* GDP-L-Fuc biosynthesis, GDP-Man => GDP-L-Fuc (M01016)
* GDP-Man biosynthesis, Fru-6P => GDP-Man (M01000)
